L-methionine biosynthesis via de novo pathway in Coffea arabica

Class: Amino-acid biosynthesis. Proteins placed by automatic annotation (unreviewed entries).

Sub-pathway: L-homoserine from L-aspartate
Step 1 of 3: aspartate kinase (EC 2.7.2.4); homoserine dehydrogenase (EC 1.1.1.3). Genes: LOC113712382 (A0A6P6UML1), LOC113714721 (A0A6P6UVJ9)
  L-aspartate + ATP = 4-phospho-L-aspartate + ADP [RHEA:23776]
  L-homoserine + NADP(+) = L-aspartate 4-semialdehyde + NADPH + H(+) [RHEA:15761]
Step 2 of 3: aspartate-semialdehyde dehydrogenase (EC 1.2.1.11). Genes: LOC113719574 (A0A6P6VDA4)
  L-aspartate 4-semialdehyde + phosphate + NADP(+) = 4-phospho-L-aspartate + NADPH + H(+) [RHEA:24284]
Step 3 of 3: homoserine dehydrogenase (EC 1.1.1.3). Genes: LOC113704070 (A0A6P6TST2)
  L-homoserine + NADP(+) = L-aspartate 4-semialdehyde + NADPH + H(+) [RHEA:15761]

Sub-pathway: L-methionine from L-homocysteine (MetE route)
Step 1 of 1: 5-methyltetrahydropteroyltriglutamate--homocysteine S-methyltransferase (EC 2.1.1.14). Genes: LOC113692677 (A0A6P6SM43)
  5-methyltetrahydropteroyltri-L-glutamate + L-homocysteine = tetrahydropteroyltri-L-glutamate + L-methionine [RHEA:21196]

Not placed at a step:
Other members. Genes: LOC113723034 (A0A6P6VJI8)
